Pathway: Biosynthesis of unsaturated fatty acids - Pseudomonas nitroreducens
KEGG pathway pnt01040
Organism: Pseudomonas nitroreducens (Prokaryotes > Bacteria > other Gammaproteobacteria > Pseudomonas)
Projected from a reference pathway through KEGG orthologs, so not all of it need apply to this organism.
Class: Metabolism > Lipid metabolism

[Reactions]
* Palmitoyl-CoA => Hexadecanoic acid. Palmitoyl-CoA + H2O <=> CoA + Hexadecanoic acid (R01274, EC 3.1.2.2, 3.1.2.20, 3.1.2.-). Catalysed by acyl-CoA thioesterase I: G5B91_21475; acyl-CoA thioesterase II: tesB (G5B91_04335), G5B91_27510; acyl-CoA thioesterase: G5B91_31645.
* Stearoyl-CoA => Oleoyl-CoA. Stearoyl-CoA + 2 Ferrocytochrome b5 + Oxygen + 2 H+ <=> Oleoyl-CoA + 2 Ferricytochrome b5 + 2 H2O (R02222, EC 1.14.19.1). Catalysed by stearoyl-CoA desaturase (Delta-9 desaturase): G5B91_31065.
* Links Stearoyl-CoA and Oleoyl-CoA. Stearoyl-CoA + NADPH + H+ + Oxygen <=> Oleoyl-CoA + NADP+ + 2 H2O (R12048, EC 1.14.19.-). Catalysed by NADPH-dependent stearoyl-CoA 9-desaturase: G5B91_29170; stearoyl-CoA 9-desaturase NADPH oxidoreductase: G5B91_29175.
* Palmitoyl-CoA => Palmitoleoyl-CoA. Palmitoyl-CoA + 2 Ferrocytochrome b5 + Oxygen + 2 H+ <=> Palmitoleoyl-CoA + 2 Ferricytochrome b5 + 2 H2O (R12173, EC 1.14.19.1). Catalysed by stearoyl-CoA desaturase (Delta-9 desaturase): G5B91_31065.
